Organism: Zea mays
Source: MapMan bin assignment (MapMan store resource 537)

Genes assigned to this bin (2):
- LOC100191285 (uncharacterized LOC100191285)
- LOC100383970 (uncharacterized LOC100383970)

MapMan bin: Cell wall organisation > cellulose > cellulose synthase complex (CSC) > microtubule-dependent CSC insertion > microtubule-interacting protein (CC)
Identifier: 21.1.1.4.1
Parent bin: Cell wall organisation > cellulose > cellulose synthase complex (CSC) > microtubule-dependent CSC insertion
